Organism: Dokdonia pacifica. Proteins placed by automatic annotation (unreviewed entries).

Sub-pathway: AMP from ADP
Step 1 of 1: adenylate kinase (EC 2.7.4.3). Genes: adk (SAMN06265376_101729, A0A238W633), adk (SAMN06265376_106316, A0A239BNW4)
  AMP + ATP = 2 ADP [RHEA:12973]

Sub-pathway: AMP from adenine
Step 1 of 1: adenine phosphoribosyltransferase (EC 2.4.2.7). Genes: apt (SAMN06265376_102491, A0A238YZL8)
  AMP + diphosphate = 5-phospho-alpha-D-ribose 1-diphosphate + adenine [RHEA:16609]

Pathway: AMP biosynthesis via salvage pathway (purine metabolism) in Dokdonia pacifica.
